XMP biosynthesis via salvage pathway in Paenibacillus herberti

Class: Purine metabolism. Proteins placed by automatic annotation (unreviewed entries).

Sub-pathway: XMP from xanthine
Step 1 of 1: xanthine phosphoribosyltransferase (EC 2.4.2.22). Genes: xpt (CGZ75_15450, A0A229NWQ5), xpt (CGZ75_09465, A0A229P3I9)
  XMP + diphosphate = xanthine + 5-phospho-alpha-D-ribose 1-diphosphate [RHEA:10800]
